Carbohydrate-active enzymes of one genome, by CAZy family (locus or protein name [GenBank protein]).
Glycoside Hydrolases (GH) in 33 proteins; GlycosylTransferases (GT) in 21 proteins; Carbohydrate Esterases (CE) in 2 proteins; Carbohydrate-Binding Modules (CBM) in 8 proteins

GH1 (1): NM432_07885 [XAG07086.1]
GH3 (5): NM432_17960 (fragment) [XAG09180.1]; NM432_17965 (fragment) [XAG09181.1]; NM432_02680 (NagZ) [XAG08192.1]; NM432_08070 [XAG07111.1]; NM432_17955 (fragment) [XAG09179.1]
GH4 (1): NM432_19295 [XAG09778.1]
GH5 (2): NM432_16870 (fragment) [XAG09012.1]; NM432_16875 (fragment) [XAG09013.1]
GH9 (1): NM432_02345 [XAG08147.1]
GH13 (4): NM432_18320 (fragment) [XAG09849.1]; NM432_07980 [XAG07098.1]; NM432_13630 (fragment) [XAG09287.1]; NM432_14130 [XAG09361.1]
GH13+CBM26+CBM26 (1): NM432_18315 (fragment) [XAG09848.1]
GH16 (1): NM432_06010 [XAG08672.1]
GH20 (3): NM432_08030 [XAG07104.1]; NM432_03200 [XAG08259.1]; NM432_02340 [XAG08146.1]
GH23 (2): NM432_02715 [XAG08803.1]; NM432_11075 (MltC) [XAG07540.1]
GH31 (1): NM432_13520 [XAG09269.1]
GH32 (1): NM432_07865 [XAG07083.1]
GH77 (1): NM432_18150 (MalQ) [XAG09203.1]
GH103 (1): NM432_04265 [XAG08413.1]
GH171 (1): NM432_17945 [XAG09177.1]
GHnc (4): NM432_18425 [XAG09867.1]; NM432_06605 [XAG08838.1]; NM432_08410 (MltG) [XAG07165.1]; NM432_09105 [XAG07265.1]
GT1 (2): NM432_01800 [XAG08070.1]; NM432_18580 [XAG09893.1]
GT2 (2): NM432_12205 [XAG07680.1]; NM432_08295 [XAG07148.1]
GT4 (6): NM432_12180 (fragment) [XAG07676.1]; NM432_12185 (fragment) [XAG07677.1]; NM432_12310 [XAG07699.1]; NM432_12335 (fragment) [XAG07702.1]; NM432_12340 [XAG07703.1]; NM432_12190 [XAG07678.1]
GT5 (1): NM432_05570 (GlgA) [XAG08826.1]
GT9 (3): NM432_12300 (WaaF) [XAG07697.1]; NM432_12325 [XAG07701.1]; NM432_12295 [XAG07696.1]
GT19 (1): NM432_03065 (LpxB) [XAG08245.1]
GT25 (1): NM432_12350 [XAG07705.1]
GT30 (1): NM432_12305 (WaaA) [XAG07698.1]
GT51 (1): NM432_01080 [XAG07968.1]
GT119 (2): NM432_10465 (FtsW) [XAG07449.1]; NM432_09100 (RodA) [XAG07264.1]
GT121 (1): NM432_12290 [XAG07695.1]
CE9 (1): NM432_13510 (NagA) [XAG09267.1]
CE11 (1): NM432_10435 (LpxC) [XAG07445.1]
CBM32+CBM32 (1): NM432_13525 [XAG09270.1]
CBM34+GH13 (1): NM432_07905 (MalZ) (fragment) [XAG07088.1]
CBM41+CBM41+CBM48+GH13 (1): NM432_00770 (PulA) [XAG07929.1]
CBM48+GH13 (1): NM432_18145 (GlgB) [XAG09720.1]
CBM50 (2): NM432_10755 (NlpD) [XAG07486.1]; NM432_12940 [XAG08889.1]

Name of this entry: Vibrio metschnikovii 20PA01TI03.